Regulon: PGSC0003DMG400002507 targets (part 2 of 4)
Species: Solanum tuberosum
Database: PlantRegMap
Method: promoter scan with the factor's binding motif, no further support

Genes with the motif in their promoter, continued:
PGSC0003DMG400024212, PGSC0003DMG400001084, PGSC0003DMG400001615, PGSC0003DMG400007064, PGSC0003DMG400016553, PGSC0003DMG400010426, PGSC0003DMG400014939, PGSC0003DMG400006828, PGSC0003DMG400003585, PGSC0003DMG400013886, PGSC0003DMG400018367, PGSC0003DMG400031122, PGSC0003DMG400004204, PGSC0003DMG400001536, PGSC0003DMG400044387, PGSC0003DMG400007278, PGSC0003DMG400017465, PGSC0003DMG401001235, PGSC0003DMG400034641, PGSC0003DMG400028272, PGSC0003DMG400013282, PGSC0003DMG400030421, PGSC0003DMG400027854, PGSC0003DMG400030253, PGSC0003DMG400000053,
PGSC0003DMG400028973, PGSC0003DMG400011200, PGSC0003DMG400044126, PGSC0003DMG400015654, PGSC0003DMG400016514, PGSC0003DMG400007073, PGSC0003DMG400029829, PGSC0003DMG400027549, PGSC0003DMG400012541, PGSC0003DMG400009384, PGSC0003DMG401024092, PMDR1, PGSC0003DMG400020167, PGSC0003DMG400033929, PGSC0003DMG400014332, PGSC0003DMG400009990, PGSC0003DMG401017205, PGSC0003DMG400026163, PGSC0003DMG400008703, PGSC0003DMG400039577, PGSC0003DMG401030325, PGSC0003DMG400020251, PGSC0003DMG400001077, PGSC0003DMG400000456, PGSC0003DMG400011721,
PGSC0003DMG400000901, PGSC0003DMG400028587, PGSC0003DMG402002349, PGSC0003DMG400002405, PGSC0003DMG400004453, PGSC0003DMG400017485, PGSC0003DMG400028228, PGSC0003DMG400010479, PGSC0003DMG400024259, PGSC0003DMG400024152, PGSC0003DMG400006849, PFK, PGSC0003DMG400032112, PGSC0003DMG400003897, PGSC0003DMG400033904, PGSC0003DMG400005386, PGSC0003DMG400024717, PGSC0003DMG400003477, PGSC0003DMG400027891, PGSC0003DMG400037222, PGSC0003DMG400021736, PGSC0003DMG400022506, PGSC0003DMG400019821, PGSC0003DMG400014711, PGSC0003DMG400025163,
PGSC0003DMG400021388, PGSC0003DMG400000285, PGSC0003DMG400028125, PGSC0003DMG400040547, PGSC0003DMG400002605, PGSC0003DMG400042413, PGSC0003DMG400001621, PGSC0003DMG400005886, PGSC0003DMG401009161, PGSC0003DMG401022115, PGSC0003DMG400016485, PGSC0003DMG400018718, PGSC0003DMG400035463, PGSC0003DMG400015551, PGSC0003DMG402001316, PGSC0003DMG402018896, PGSC0003DMG400041481, PGSC0003DMG400015384, PGSC0003DMG400018516, PGSC0003DMG400018389, PGSC0003DMG400015800, PGSC0003DMG400019782, PGSC0003DMG400025616, PGSC0003DMG400046832, PGSC0003DMG400020561,
PGSC0003DMG400014264, PGSC0003DMG401021252, PGSC0003DMG400021136, PGSC0003DMG400008444, PGSC0003DMG400000907, PGSC0003DMG400005746, PGSC0003DMG400043977, PGSC0003DMG400025184, PGSC0003DMG400025217, PGSC0003DMG400042736, PGSC0003DMG400035304, PGSC0003DMG400005994, PGSC0003DMG400024394, PGSC0003DMG400046359, PGSC0003DMG400038160, PGSC0003DMG401001309, PGSC0003DMG400006464, PGSC0003DMG400008629, PGSC0003DMG400028657, PGSC0003DMG401025960, PGSC0003DMG400005143, PGSC0003DMG400007027, PGSC0003DMG400017192, PGSC0003DMG400003525, PGSC0003DMG400020586,
PGSC0003DMG400023932, PGSC0003DMG400029265, PGSC0003DMG400009906, PGSC0003DMG400030181, PGSC0003DMG400026020, PGSC0003DMG400032275, PGSC0003DMG400043439, PGSC0003DMG400034313, PGSC0003DMG400025955, PGSC0003DMG400044447, PGSC0003DMG400039452, PGSC0003DMG400017760, PGSC0003DMG400028892, PGSC0003DMG400035961, PGSC0003DMG400034883, PGSC0003DMG400019991, PGSC0003DMG400032251, PGSC0003DMG400007260, PGSC0003DMG400008056, PGSC0003DMG400013883, PGSC0003DMG400013194, PGSC0003DMG400031340, PGSC0003DMG400008754, PGSC0003DMG400041931, PGSC0003DMG400029636,
PGSC0003DMG400003778, PGSC0003DMG400018949, PGSC0003DMG400041506, PGSC0003DMG402030816, PGSC0003DMG400026653, PGSC0003DMG400003045, PGSC0003DMG400008782, PGSC0003DMG400021530, PGSC0003DMG400025862, PGSC0003DMG400027639, PGSC0003DMG400014136, PGSC0003DMG403005999, PGSC0003DMG400020464, PGSC0003DMG400013475, PGSC0003DMG400020262, PGSC0003DMG400014731, PGSC0003DMG400015916, PGSC0003DMG400029697, PGSC0003DMG400029747, PGSC0003DMG400011393, PGSC0003DMG401005733, PGSC0003DMG400027151, PGSC0003DMG400013129, PGSC0003DMG400007997, PGSC0003DMG400003271,
PGSC0003DMG400023355, PGSC0003DMG402000361, PGSC0003DMG400036868, PGSC0003DMG400042149, PGSC0003DMG400034328, PGSC0003DMG402010311, PGSC0003DMG400007843, PGSC0003DMG400027905, PGSC0003DMG400001636, PGSC0003DMG400002237, PGSC0003DMG400001263, PGSC0003DMG400028783, PGSC0003DMG400031117, PGSC0003DMG400029121, PGSC0003DMG400045572, PGSC0003DMG400002042, PGSC0003DMG400000119, PGSC0003DMG400001742, PGSC0003DMG400037865, PGSC0003DMG400027912, PGSC0003DMG400013037, PGSC0003DMG400010477, PGSC0003DMG400016730, PGSC0003DMG401005796, PGSC0003DMG400003925,
PGSC0003DMG400027448, PGSC0003DMG400003144, PGSC0003DMG400022450, PGSC0003DMG400013442, PGSC0003DMG402008272, PGSC0003DMG400020584, PGSC0003DMG400026547, PGSC0003DMG400017766, PGSC0003DMG400008884, PGSC0003DMG400012232, PGSC0003DMG400021855, PGSC0003DMG400007225, PGSC0003DMG400022079, PGSC0003DMG401014948, PGSC0003DMG400006200, PGSC0003DMG400037498, PGSC0003DMG400009255, PGSC0003DMG400004081, PGSC0003DMG400023325, PGSC0003DMG400004841, PGSC0003DMG400029834, PGSC0003DMG400014645, PGSC0003DMG400028422, PGSC0003DMG400029825, PGSC0003DMG400031296,
PGSC0003DMG400028504, PGSC0003DMG400030573, PGSC0003DMG400042913, PGSC0003DMG400021145, PGSC0003DMG400018451, PGSC0003DMG400041765, PGSC0003DMG400021165, PGSC0003DMG400010509, PGSC0003DMG400012715, PGSC0003DMG400043907, PGSC0003DMG400037612, PGSC0003DMG402026940, PGSC0003DMG400000832, PGSC0003DMG400038099, PGSC0003DMG400025841, PGSC0003DMG400018848, PGSC0003DMG400019858, PGSC0003DMG400024976, PGSC0003DMG400026701, PGSC0003DMG400016317, PGSC0003DMG400019125, PGSC0003DMG400014950, PGSC0003DMG400006405, PGSC0003DMG400023967, PGSC0003DMG400019737,
PGSC0003DMG400030077, PGSC0003DMG400007547, PGSC0003DMG400001897, PGSC0003DMG400008877, PGSC0003DMG400021441, PGSC0003DMG400035092, PGSC0003DMG400027560, PGSC0003DMG400017833, PGSC0003DMG400004732, PGSC0003DMG400009890, PGSC0003DMG400000663, PGSC0003DMG400014602, PGSC0003DMG400032243, PGSC0003DMG400004116, PGSC0003DMG400032824, PGSC0003DMG401007628, PGSC0003DMG400012110, PGSC0003DMG401006791, PGSC0003DMG401004637, PGSC0003DMG400028394, PGSC0003DMG400019473, PGSC0003DMG400002699, PGSC0003DMG400019389, PGSC0003DMG401011202, PGSC0003DMG400042828,
PGSC0003DMG400008220, PGSC0003DMG400011789, PGSC0003DMG400000459, PGSC0003DMG400029365, PGSC0003DMG400034441, PGSC0003DMG402019427, PGSC0003DMG400029164, PGSC0003DMG400012635, PGSC0003DMG400018141, PGSC0003DMG400034582, PGSC0003DMG400045827, PGSC0003DMG402021084, PGSC0003DMG400041691, PGSC0003DMG400030952, PGSC0003DMG400019487, PGSC0003DMG400040022, PGSC0003DMG400011211, PGSC0003DMG400003948, PGSC0003DMG400001064, PGSC0003DMG400004446, PGSC0003DMG400017720, PGSC0003DMG400028273, PGSC0003DMG400001791, PGSC0003DMG400003976, PGSC0003DMG400005058,
PGSC0003DMG400012596, PGSC0003DMG400040992, PGSC0003DMG400023953, PGSC0003DMG400003321, PGSC0003DMG400038468, PGSC0003DMG400021285, PGSC0003DMG400002105, PGSC0003DMG400016338, PGSC0003DMG400027997, PGSC0003DMG401025150, PGSC0003DMG400016405, PGSC0003DMG400000395, PGSC0003DMG400037264, PGSC0003DMG400013900, PGSC0003DMG400016503, PGSC0003DMG400021436, PGSC0003DMG400012663, PGSC0003DMG400005563, PGSC0003DMG401021981, PGSC0003DMG400004825, PGSC0003DMG400001252, PGSC0003DMG400040986, PGSC0003DMG400016281, PGSC0003DMG400025121, PGSC0003DMG400025139,
PGSC0003DMG400022313, PGSC0003DMG402003297, PGSC0003DMG400011451, PGSC0003DMG400038790, PGSC0003DMG400029951, PGSC0003DMG400001737, PGSC0003DMG400018861, PGSC0003DMG400018165, PGSC0003DMG400035465, PGSC0003DMG400018071, PGSC0003DMG400011203, PGSC0003DMG400047171, PGSC0003DMG400014228, PGSC0003DMG400007137, PGSC0003DMG400009570, PGSC0003DMG401014864, PGSC0003DMG400009101, PGSC0003DMG400017498, PGSC0003DMG403028522, PGSC0003DMG400023803, PGSC0003DMG400026260, PGSC0003DMG400039933, PGSC0003DMG400001842, PGSC0003DMG400007069, PGSC0003DMG401016926,
PGSC0003DMG400012982, PGSC0003DMG400000738, PGSC0003DMG400002261, PGSC0003DMG400015973, PGSC0003DMG400001709, PGSC0003DMG400042855, PGSC0003DMG400031075, PGSC0003DMG400026203, PGSC0003DMG400016259, PGSC0003DMG400041717, PGSC0003DMG400002772, PGSC0003DMG400041754, PGSC0003DMG400038510, PGSC0003DMG400020530, PGSC0003DMG400044696, PGSC0003DMG400016133, PGSC0003DMG400014535, PGSC0003DMG400037297, PGSC0003DMG400016442, PGSC0003DMG400017898, XEGIP4, PGSC0003DMG400025630, PGSC0003DMG400028752, PGSC0003DMG400032493, PGSC0003DMG400008598,
PGSC0003DMG400040617, PGSC0003DMG400002768, PGSC0003DMG402024957, PGSC0003DMG400026250, PGSC0003DMG400000941, PGSC0003DMG400024747, PGSC0003DMG400032167, PGSC0003DMG401012694, PGSC0003DMG400044835, PGSC0003DMG400007559, PGSC0003DMG400017264, PGSC0003DMG400018182, PGSC0003DMG402032158, PGSC0003DMG400011002, PGSC0003DMG400024644, PGSC0003DMG400006963, PGSC0003DMG400026425, PGSC0003DMG400027772, PGSC0003DMG400002036, PGSC0003DMG400035545, PGSC0003DMG400004808, PGSC0003DMG400043796, PGSC0003DMG400005358, PGSC0003DMG400002161, PGSC0003DMG400013638,
PGSC0003DMG400047334, PGSC0003DMG401027214, PGSC0003DMG400020675, PGSC0003DMG400019810, PGSC0003DMG400010517, PGSC0003DMG400011943, PGSC0003DMG400004950, PGSC0003DMG400037032, PGSC0003DMG400014848, PGSC0003DMG400032537, PGSC0003DMG400006403, PGSC0003DMG400043904, PGSC0003DMG400031297, PGSC0003DMG401000057, PGSC0003DMG400031332, PGSC0003DMG400044469, PGSC0003DMG400007994, PGSC0003DMG400017307, PGSC0003DMG400023774, PGSC0003DMG400028237, PGSC0003DMG400002022, PGSC0003DMG400012481, PGSC0003DMG400000399, PGSC0003DMG400018321, PGSC0003DMG400020623,
PGSC0003DMG400008052, PGSC0003DMG402023454, PGSC0003DMG400015104, PGSC0003DMG400008504, PGSC0003DMG400011763, PGSC0003DMG400026180, PGSC0003DMG400017390, PGSC0003DMG400035767, PGSC0003DMG400015154, PGSC0003DMG400023427, PGSC0003DMG400017739, PGSC0003DMG401010558, PGSC0003DMG400028981, PGSC0003DMG400011979, PGSC0003DMG400009763, PGSC0003DMG402033036, PGSC0003DMG400021457, PGSC0003DMG402024899, PGSC0003DMG400008157, PGSC0003DMG400035221, PGSC0003DMG402020784, PGSC0003DMG400010123, PGSC0003DMG400020136, PGSC0003DMG400043509, PGSC0003DMG400040628,
PGSC0003DMG400029952, PGSC0003DMG400028063, PGSC0003DMG400006964, PGSC0003DMG400011614, PGSC0003DMG400010403, PGSC0003DMG400025940, PGSC0003DMG400002620, PGSC0003DMG402013020, PGSC0003DMG400046193, PGSC0003DMG400027803, PGSC0003DMG402017810, PGSC0003DMG400004868, PGSC0003DMG400021494, PGSC0003DMG400030187, PGSC0003DMG400016776, PGSC0003DMG400026426, PGSC0003DMG400022485, PGSC0003DMG400013585, PGSC0003DMG400013498, PGSC0003DMG400010999, PGSC0003DMG401008054, PGSC0003DMG400015736, PGSC0003DMG400041006, PGSC0003DMG400003957, PGSC0003DMG400017975,
PGSC0003DMG400026502, PGSC0003DMG400027752, PGSC0003DMG400043558, PGSC0003DMG400044939, PGSC0003DMG400014171, PR-5/319, PGSC0003DMG400046059, PGSC0003DMG400014545, PGSC0003DMG400039412, PGSC0003DMG400043421, PGSC0003DMG400014343, PGSC0003DMG402016772, PGSC0003DMG400002951, PGSC0003DMG400047306, PGSC0003DMG400008374, PGSC0003DMG400027217, PGSC0003DMG400011255, PGSC0003DMG400045659, PGSC0003DMG400016325, PGSC0003DMG400009407, PGSC0003DMG400023862, PGSC0003DMG400010253, PGSC0003DMG400000043, PGSC0003DMG400034388, PGSC0003DMG400026948,
PGSC0003DMG400013537, PGSC0003DMG400008222, PGSC0003DMG400002233, PGSC0003DMG400001598, PGSC0003DMG400001069, PGSC0003DMG402002532, PGSC0003DMG400019513, PGSC0003DMG400016861, PGSC0003DMG401018633, PGSC0003DMG400010815, PGSC0003DMG400011181, PGSC0003DMG400002199, PGSC0003DMG400016400, PGSC0003DMG400000454, PGSC0003DMG400038977, PGSC0003DMG400017547, PGSC0003DMG400006017, PGSC0003DMG400013647, PGSC0003DMG400002504, PGSC0003DMG400000207, PGSC0003DMG400034307, PGSC0003DMG400000552, PGSC0003DMG400025585, PGSC0003DMG400037456, PGSC0003DMG400014393,
PGSC0003DMG400021421, PGSC0003DMG400005655, PGSC0003DMG400025038, PGSC0003DMG400045009, PGSC0003DMG400027456, PGSC0003DMG400027542, PGSC0003DMG400013589, PGSC0003DMG400000664, PGSC0003DMG400013076, PGSC0003DMG402006333, PGSC0003DMG400030851, PGSC0003DMG400026477, PGSC0003DMG400039545, PGSC0003DMG400043437, PGSC0003DMG400011171, PGSC0003DMG400029583, PGSC0003DMG400031519, PGSC0003DMG400027384, PGSC0003DMG400005780, PGSC0003DMG400031071, PGSC0003DMG400017442, PGSC0003DMG400040278, PGSC0003DMG400012533, PGSC0003DMG401022475, PGSC0003DMG400009276,
PGSC0003DMG400011152, PGSC0003DMG400035837, PGSC0003DMG400021674, PGSC0003DMG400007141, PGSC0003DMG400042642, PGSC0003DMG400020737, PGSC0003DMG401019352, PGSC0003DMG400023736, PGSC0003DMG400003921, PGSC0003DMG401031249, PGSC0003DMG400020129, PGSC0003DMG400030951, PGSC0003DMG400016913, PGSC0003DMG400010146, PGSC0003DMG400007832, PGSC0003DMG400021844, PGSC0003DMG400028347, PGSC0003DMG400004258, PGSC0003DMG400000239, PGSC0003DMG400016126, PGSC0003DMG400015364, PGSC0003DMG400025095, PGSC0003DMG400000008, PGSC0003DMG400024073, PGSC0003DMG400008284,
PGSC0003DMG400046389, PGSC0003DMG401001731, PGSC0003DMG400020124, PGSC0003DMG401001968, PGSC0003DMG401023433, PGSC0003DMG400021686, PGSC0003DMG400003871, PGSC0003DMG400014284, PGSC0003DMG400043961, PGSC0003DMG400001038, PGSC0003DMG400018938, PGSC0003DMG400020241, PGSC0003DMG400022295, PGSC0003DMG400028024, PGSC0003DMG400021291, PGSC0003DMG400012572, PGSC0003DMG400017836, PGSC0003DMG400022185, PGSC0003DMG400014214, PGSC0003DMG400026457, PGSC0003DMG400031211, PGSC0003DMG400002954, PGSC0003DMG400000596, PGSC0003DMG400023179, PGSC0003DMG400039555,
PGSC0003DMG400014979, PGSC0003DMG400019762, PGSC0003DMG400000439, PGSC0003DMG400008562, PGSC0003DMG400039587, PGSC0003DMG400013029, PGSC0003DMG400027227, PGSC0003DMG400035868, PGSC0003DMG400004130, PGSC0003DMG400002537, PGSC0003DMG400038500, PGSC0003DMG400022262, PGSC0003DMG400040419, PGSC0003DMG400008076, PGSC0003DMG400015447, PGSC0003DMG400005912, PGSC0003DMG400025746, PGSC0003DMG400014231, PGSC0003DMG400017723, PGSC0003DMG400012711, PGSC0003DMG400013598, PGSC0003DMG400031043, PGSC0003DMG400009882, PGSC0003DMG400024397, PGSC0003DMG400010528,
PGSC0003DMG400002796, PGSC0003DMG400012790, PGSC0003DMG400000910, PGSC0003DMG401024806, PGSC0003DMG400001809, PGSC0003DMG400019835, PGSC0003DMG400022476, PGSC0003DMG400000643, PGSC0003DMG400008029, PGSC0003DMG400015816, PGSC0003DMG400013974, PGSC0003DMG400043810, PGSC0003DMG400006368, PGSC0003DMG400022241, PGSC0003DMG402030736, PGSC0003DMG400012688, PGSC0003DMG400015750, PGSC0003DMG400038011, PGSC0003DMG400004065, PGSC0003DMG400017562, PGSC0003DMG400041411, PGSC0003DMG402014396, PGSC0003DMG400015116, PGSC0003DMG402005133, PGSC0003DMG400009067,
PGSC0003DMG402009459, PGSC0003DMG400016799, PGSC0003DMG402009389, PGSC0003DMG402009270, PGSC0003DMG400015246, PGSC0003DMG400042637, PGSC0003DMG400035153, PGSC0003DMG401006771, PGSC0003DMG401030816, PGSC0003DMG400035239, PGSC0003DMG400024631, PGSC0003DMG400007862, PGSC0003DMG400046241, PGSC0003DMG400013629, PGSC0003DMG402004220, rps19, PGSC0003DMG400024008, PGSC0003DMG400015458, PGSC0003DMG400036263, PGSC0003DMG400035827, PGSC0003DMG400012648, PGSC0003DMG400017154, PGSC0003DMG400030645, PGSC0003DMG400040360, PGSC0003DMG401005938,
PGSC0003DMG400025889, PGSC0003DMG400008997, PGSC0003DMG400017600, PGSC0003DMG400027786, PGSC0003DMG400028963, PGSC0003DMG400040732, PGSC0003DMG400014170, PGSC0003DMG400011529, PGSC0003DMG400029590, PGSC0003DMG400035377, PGSC0003DMG400020653, PGSC0003DMG400004756, PGSC0003DMG400019517, PGSC0003DMG400001642, PGSC0003DMG402002551, PGSC0003DMG400014463, PGSC0003DMG400006207, PGSC0003DMG400036485, PGSC0003DMG400025509, PGSC0003DMG400001697, PGSC0003DMG400014336, PGSC0003DMG401008964, PGSC0003DMG400014286, PGSC0003DMG402030921, PGSC0003DMG400041445,
PGSC0003DMG400026722, PGSC0003DMG400015607, PGSC0003DMG400035600, PGSC0003DMG400013863, PGSC0003DMG400023675, PGSC0003DMG400046172, PGSC0003DMG400041424, PGSC0003DMG402007888, PGSC0003DMG400005626, PGSC0003DMG400009737, PGSC0003DMG400043422, PGSC0003DMG400000557, PGSC0003DMG400021533, PGSC0003DMG402003185, PGSC0003DMG401015009, PGSC0003DMG400031057, PGSC0003DMG400007271, PGSC0003DMG400016725, PGSC0003DMG400013716, PGSC0003DMG402006445, PGSC0003DMG400020381, PGSC0003DMG400040837, PGSC0003DMG400023032, PGSC0003DMG401012435, PGSC0003DMG400020471,
PGSC0003DMG400007354, PGSC0003DMG401018696, PGSC0003DMG400027861, PGSC0003DMG401025066, PGSC0003DMG400037009, PGSC0003DMG400002012, PGSC0003DMG400024196, PGSC0003DMG402006465, PGSC0003DMG402006195, PGSC0003DMG400002492, PGSC0003DMG400002333, PGSC0003DMG400042450, PGSC0003DMG400028664, PGSC0003DMG400042246, PGSC0003DMG401008204, PGSC0003DMG400023826, PGSC0003DMG400030691, PGSC0003DMG400000718, PGSC0003DMG402024473, PGSC0003DMG400007442, PGSC0003DMG400030902, PGSC0003DMG400002622, PGSC0003DMG402015527, PGSC0003DMG400027696, PGSC0003DMG400037880,
PGSC0003DMG400020362, PGSC0003DMG400020199, PGSC0003DMG400032144, PGSC0003DMG400010932, PGSC0003DMG400035803, PGSC0003DMG400023943, PGSC0003DMG400043628, PGSC0003DMG400004980, PGSC0003DMG400023096, PGSC0003DMG400000813, PGSC0003DMG400019584, PGSC0003DMG400018733, PGSC0003DMG400027756, PGSC0003DMG400036032, PGSC0003DMG400007148, PGSC0003DMG400009315, PGSC0003DMG400007401, PGSC0003DMG400035190, PGSC0003DMG400021880, PGSC0003DMG400033038, PGSC0003DMG400040232, PGSC0003DMG403014197, PGSC0003DMG400000004, PGSC0003DMG400039821, PGSC0003DMG400045407,
PGSC0003DMG400037949, PGSC0003DMG400010913, PGSC0003DMG400021368, PGSC0003DMG400038453, PGSC0003DMG400014854, PGSC0003DMG400032562, PGSC0003DMG401014557, PGSC0003DMG400011246, PGSC0003DMG400005893, PGSC0003DMG400020514, PGSC0003DMG400035004, PGSC0003DMG400001657, PGSC0003DMG400041456, PGSC0003DMG400025348, PGSC0003DMG402003154, PGSC0003DMG400005011, PGSC0003DMG400003743, PGSC0003DMG400001460, PGSC0003DMG400025295, PGSC0003DMG400028348, PGSC0003DMG400009961, PGSC0003DMG400003814, PGSC0003DMG400008697, PGSC0003DMG400009303, PGSC0003DMG400019639,
PGSC0003DMG400009964, PGSC0003DMG400039105, PGSC0003DMG400008043, PGSC0003DMG400046924, PGSC0003DMG400023404, PGSC0003DMG400045853, PGSC0003DMG400023006, PGSC0003DMG400027031, PGSC0003DMG400013510, PGSC0003DMG400006784, PGSC0003DMG400013392, PGSC0003DMG400009246, PGSC0003DMG400018468, PGSC0003DMG400020812, PGSC0003DMG400033081, PGSC0003DMG400043781, PGSC0003DMG402016434, PGSC0003DMG400029030, PGSC0003DMG400002947, PGSC0003DMG400002930, PGSC0003DMG400007215, PGSC0003DMG400004881, PGSC0003DMG400011708, PGSC0003DMG400028928, PGSC0003DMG400011654,
PGSC0003DMG400017330, PGSC0003DMG400032241, PGSC0003DMG400033687, PGSC0003DMG400005837, PGSC0003DMG401018895, PGSC0003DMG401007635, PGSC0003DMG400027591, PGSC0003DMG400010312, PGSC0003DMG400016722, PGSC0003DMG402009189, PGSC0003DMG400011729, PGSC0003DMG400036420, PGSC0003DMG400023495, PGSC0003DMG400012947, PGSC0003DMG400004607, PGSC0003DMG400000627, PGSC0003DMG401024480, PGSC0003DMG400029504, PGSC0003DMG400004588, PGSC0003DMG400032265, PGSC0003DMG400026300, PGSC0003DMG400042891, PGSC0003DMG400011511, PGSC0003DMG400025546, PGSC0003DMG400036151,
PGSC0003DMG400007191, PGSC0003DMG400025138, PGSC0003DMG400031346, PGSC0003DMG400002697, PGSC0003DMG400029844, PGSC0003DMG400034583, PGSC0003DMG400006466, PGSC0003DMG400020417, PGSC0003DMG400000169, PGSC0003DMG400040038, PGSC0003DMG400003662, PGSC0003DMG400019178, PGSC0003DMG400030554, PGSC0003DMG400008985, PGSC0003DMG400000481, PGSC0003DMG400012221, PGSC0003DMG400019512, PGSC0003DMG400024752, PGSC0003DMG400027446, PGSC0003DMG400026515, PGSC0003DMG400007515, PGSC0003DMG400027887, PGSC0003DMG400037717, PGSC0003DMG400006478, PGSC0003DMG400001444,
PGSC0003DMG400009077, PGSC0003DMG401015717, PGSC0003DMG400045985, PGSC0003DMG402017733, PGSC0003DMG400027566, PGSC0003DMG402007428, PGSC0003DMG401002538, PGSC0003DMG400025247, PGSC0003DMG400000409, PGSC0003DMG400006556, PGSC0003DMG400007120, PGSC0003DMG400014607, PGSC0003DMG400033622, PGSC0003DMG400029094, PGSC0003DMG400021459, PGSC0003DMG400013668, PGSC0003DMG400004276, PGSC0003DMG400021777, PGSC0003DMG400027681, PGSC0003DMG401022167, PGSC0003DMG401023186, PGSC0003DMG400018934, PGSC0003DMG400036166, PGSC0003DMG400019959, PGSC0003DMG400023069,
PGSC0003DMG400047157, PGSC0003DMG400017697, PGSC0003DMG400016572, PGSC0003DMG400012087, PGSC0003DMG400031832, PGSC0003DMG400035576, PGSC0003DMG400026938, PGSC0003DMG400017755, PGSC0003DMG400045837, PGSC0003DMG400009913, PGSC0003DMG400027288, PGSC0003DMG400041563, PGSC0003DMG400004736, PGSC0003DMG400005830, PGSC0003DMG400021213, PGSC0003DMG400027855, PGSC0003DMG400023024, PGSC0003DMG400006357, PGSC0003DMG400045305, PGSC0003DMG400018522, PGSC0003DMG400038523, PGSC0003DMG400003086, PGSC0003DMG400006221, PGSC0003DMG400016484, PGSC0003DMG400007098,
PGSC0003DMG400027274, PGSC0003DMG402008678, PGSC0003DMG400018481, PGSC0003DMG400011154, PGSC0003DMG400008492, PGSC0003DMG400002590, PGSC0003DMG400012237, PGSC0003DMG400010575, PGSC0003DMG400020080, PGSC0003DMG400018491, PGSC0003DMG400007004, PGSC0003DMG402004755, PGSC0003DMG400002614, PGSC0003DMG400020094, PGSC0003DMG401018164, PGSC0003DMG402008895, PGSC0003DMG400041407, PGSC0003DMG400025560, PGSC0003DMG400003869, PGSC0003DMG400029822, PGSC0003DMG400009926, PGSC0003DMG401028683, PGSC0003DMG400031140, PGSC0003DMG400004170, RPL13,
PGSC0003DMG400024750, PGSC0003DMG400022136, PGSC0003DMG400021848, PGSC0003DMG400001773, PGSC0003DMG400028138, PGSC0003DMG400015742, PGSC0003DMG400002320, PGSC0003DMG400043780, PGSC0003DMG400006317, PGSC0003DMG400018544, PGSC0003DMG400022490, PGSC0003DMG400004934, PGSC0003DMG400043044, PGSC0003DMG400008386, PGSC0003DMG400042457, PGSC0003DMG400034122, PGSC0003DMG400006076, PGSC0003DMG401017626, PGSC0003DMG400028177, PGSC0003DMG400019338, PGSC0003DMG400020228, PGSC0003DMG400013879, PGSC0003DMG400000715, PGSC0003DMG400005391, PGSC0003DMG400045842,
PGSC0003DMG400045320, PGSC0003DMG400026145, PGSC0003DMG402006074, PGSC0003DMG400037809, PGSC0003DMG400027914, PGSC0003DMG402026018, PGSC0003DMG400008355, PGSC0003DMG400022221, PGSC0003DMG401019086, PGSC0003DMG400044548, PGSC0003DMG400031240, PGSC0003DMG400021684, PGSC0003DMG400031146, PGSC0003DMG400011455, PGSC0003DMG400024983, PGSC0003DMG400021264, PGSC0003DMG402000527, PGSC0003DMG400025016, HRBP1, PGSC0003DMG400027359, PGSC0003DMG400040143, PGSC0003DMG400034371, PGSC0003DMG400014949, PGSC0003DMG400001717, PGSC0003DMG400012524,
PGSC0003DMG400015672, PGSC0003DMG400006002, PGSC0003DMG400012165, PGSC0003DMG400015824, PGSC0003DMG400012899, PGSC0003DMG402000198, PGSC0003DMG400031067, PGSC0003DMG400009376, PGSC0003DMG400027702, PGSC0003DMG400002853, PGSC0003DMG400021346, PGSC0003DMG400029638, PGSC0003DMG400020941, PGSC0003DMG400019912, PGSC0003DMG400014219, PGSC0003DMG401016981, PGSC0003DMG400019290, PGSC0003DMG400030373, PGSC0003DMG400044095, PGSC0003DMG400000942, PGSC0003DMG400005103, PGSC0003DMG400025942, PGSC0003DMG400020563, PGSC0003DMG400001313, PGSC0003DMG402001720,
PGSC0003DMG400029983, PGSC0003DMG400013520, PGSC0003DMG400036651, PGSC0003DMG400021652, PGSC0003DMG400029800, PGSC0003DMG400039492, PGSC0003DMG400024628, PGSC0003DMG400013855, PGSC0003DMG400036215, PGSC0003DMG401012957, PGSC0003DMG400023574, PGSC0003DMG400005217, PGSC0003DMG400026442, PGSC0003DMG400000295, PGSC0003DMG400042374, PGSC0003DMG400027723, PGSC0003DMG400024977, PGSC0003DMG400029939, PGSC0003DMG400028134, PGSC0003DMG400005865, PGSC0003DMG400036138, PGSC0003DMG400011598, PGSC0003DMG400009163, PGSC0003DMG400017655, PGSC0003DMG400021911,
PGSC0003DMG400030975, PGSC0003DMG400044291, PGSC0003DMG400012611, PGSC0003DMG400011574, PGSC0003DMG400002763, PGSC0003DMG400014773, PGSC0003DMG404006439, PGSC0003DMG400014581, PGSC0003DMG400004318, PGSC0003DMG400046476, PGSC0003DMG400016973, PGSC0003DMG400018447, PGSC0003DMG400022753, PGSC0003DMG400020149, PGSC0003DMG400001015, PGSC0003DMG400015036, PGSC0003DMG400004933, PGSC0003DMG400006629, PGSC0003DMG400018084, PGSC0003DMG400006995, PGSC0003DMG400021815, PGSC0003DMG400003800, PGSC0003DMG400020564, PGSC0003DMG400010635, PGSC0003DMG400044869,
PGSC0003DMG400006573, PGSC0003DMG400027951, PGSC0003DMG400022168, PGSC0003DMG404025785, PGSC0003DMG400001866, PGSC0003DMG400046434, PGSC0003DMG400017808, PGSC0003DMG400028416, PGSC0003DMG400027796, PGSC0003DMG400008396, PGSC0003DMG401004023, PGSC0003DMG400023039, PGSC0003DMG400016140, PGSC0003DMG400021336, PGSC0003DMG400018436, PGSC0003DMG400030900, PGSC0003DMG400039717, PGSC0003DMG400030086, PGSC0003DMG400043079, PGSC0003DMG400023283, PGSC0003DMG400035422, PGSC0003DMG400008382, PGSC0003DMG403022886, PGSC0003DMG400039483, PGSC0003DMG400046459,
PGSC0003DMG400006711, PGSC0003DMG400012258, PGSC0003DMG400027457, PGSC0003DMG400043937, PGSC0003DMG400043686, PGSC0003DMG400009386, PGSC0003DMG400027950, PGSC0003DMG400026810, PGSC0003DMG400001218, PGSC0003DMG400014309, PGSC0003DMG400008164, PGSC0003DMG402023448, PGSC0003DMG400001628, PGSC0003DMG402023841, PGSC0003DMG400023037, PGSC0003DMG400031156, PGSC0003DMG400003603, PGSC0003DMG400042551, PGSC0003DMG400019126, PGSC0003DMG400019973, PGSC0003DMG400030682, PGSC0003DMG400007328, PGSC0003DMG400015441, PGSC0003DMG400011706, PGSC0003DMG400033043,
PGSC0003DMG400027005, PGSC0003DMG400021243, PGSC0003DMG400011086, PGSC0003DMG400002634, PGSC0003DMG400008831, PGSC0003DMG400006877, PGSC0003DMG402031759, PGSC0003DMG400019791, PGSC0003DMG400005037, PGSC0003DMG400042897, PGSC0003DMG400015482, PGSC0003DMG400028036, PGSC0003DMG400002246, PGSC0003DMG400022060, PGSC0003DMG400002586, PGSC0003DMG400031277, PGSC0003DMG400000280, PGSC0003DMG400031831, PGSC0003DMG400000553, PGSC0003DMG400009672, PGSC0003DMG400002849, PGSC0003DMG400025783, PGSC0003DMG400001396, PGSC0003DMG400028594, PGSC0003DMG400023925,
PGSC0003DMG400025798, PGSC0003DMG400022976, PGSC0003DMG401023595, PGSC0003DMG400029706, PGSC0003DMG401006909, PGSC0003DMG400022466, PGSC0003DMG400004317, PGSC0003DMG400025614, PGSC0003DMG401028626, PGSC0003DMG400002241, PGSC0003DMG401009323, PGSC0003DMG400016145, PGSC0003DMG400037388, PGSC0003DMG400006365, PGSC0003DMG400040829, PGSC0003DMG400017824, PGSC0003DMG400011823, PGSC0003DMG400000886, PGSC0003DMG402028313, PGSC0003DMG400045355, PGSC0003DMG400024486, PGSC0003DMG400024069, PGSC0003DMG400010548, PGSC0003DMG400031090, PGSC0003DMG400040251,
PGSC0003DMG400030995, PGSC0003DMG400009911, PGSC0003DMG400023708, PGSC0003DMG400013725, PGSC0003DMG400015369, PGSC0003DMG400001017, PGSC0003DMG400032242, PGSC0003DMG400013771, PGSC0003DMG400029423, PGSC0003DMG400016565, PGSC0003DMG400035052, PGSC0003DMG400030776, PGSC0003DMG400021301, PGSC0003DMG400044102, PGSC0003DMG400042837, PGSC0003DMG402020132, PGSC0003DMG400040838, PGSC0003DMG402012010, PGSC0003DMG400045986, PGSC0003DMG400038103, PGSC0003DMG400029934, PGSC0003DMG401016199, PGSC0003DMG400006499, PGSC0003DMG400018735, PGSC0003DMG400009324,
PGSC0003DMG400029028, PGSC0003DMG401007392, PGSC0003DMG400002216, PGSC0003DMG400015233, PGSC0003DMG400022783, PGSC0003DMG400041228, PGSC0003DMG400018079, PGSC0003DMG400030912, PGSC0003DMG400013081, PGSC0003DMG400007807, PGSC0003DMG400000704, PGSC0003DMG400034413, PGSC0003DMG400008958, PGSC0003DMG400015515, PGSC0003DMG400024099, PGSC0003DMG400000364, PGSC0003DMG400002489, PGSC0003DMG400002139, PGSC0003DMG400001361, PGSC0003DMG400006816, PGSC0003DMG400044438, PGSC0003DMG400013455, PGSC0003DMG400014849, PGSC0003DMG400000606, PGSC0003DMG400024604,
PGSC0003DMG400027440, PGSC0003DMG402030595, PGSC0003DMG400006078, PGSC0003DMG400012305, MBP10, PGSC0003DMG401023851, PGSC0003DMG400045703, PGSC0003DMG400018482, PGSC0003DMG400007733, PGSC0003DMG400018213, PGSC0003DMG400003753, PGSC0003DMG400026907, PGSC0003DMG400021096, PGSC0003DMG400007789, PGSC0003DMG400043156, PGSC0003DMG400014421, PGSC0003DMG402031237, PGSC0003DMG400025420, PGSC0003DMG400014818, PGSC0003DMG400042369, PGSC0003DMG400001060, PGSC0003DMG400016115, PGSC0003DMG400010631, PGSC0003DMG400014573, PGSC0003DMG400001463,
PGSC0003DMG400033592, PGSC0003DMG400044426, PGSC0003DMG400044584, PGSC0003DMG400008888, PGSC0003DMG400027188, PGSC0003DMG400004549, PGSC0003DMG400001120, PGSC0003DMG400010507, PGSC0003DMG402013782, PGSC0003DMG400044186, PGSC0003DMG400000202, PGSC0003DMG401024817, PGSC0003DMG400036940, PGSC0003DMG400013305, PGSC0003DMG400041149, PGSC0003DMG400015262, PGSC0003DMG400002231, PGSC0003DMG400018386, PGSC0003DMG400025939, PGSC0003DMG400006149, PGSC0003DMG400037031, PGSC0003DMG400008912, PGSC0003DMG400028241, PGSC0003DMG400019502, PGSC0003DMG400000081,
PGSC0003DMG400044878, PGSC0003DMG400020503, PGSC0003DMG400015327, PGSC0003DMG400000551, PGSC0003DMG400010518, PGSC0003DMG400002830, PGSC0003DMG400014877, PGSC0003DMG400016915, PGSC0003DMG400038889, PGSC0003DMG400016000, PGSC0003DMG400021831, PGSC0003DMG400019626, PGSC0003DMG400020325, PGSC0003DMG400026365, PGSC0003DMG400046191, PGSC0003DMG400017423, PGSC0003DMG402027067, PGSC0003DMG400023534, PGSC0003DMG400023638, PGSC0003DMG400037164, PGSC0003DMG400013430, PGSC0003DMG400042524, PGSC0003DMG400022258, PGSC0003DMG400007350, PGSC0003DMG400004608,
PGSC0003DMG401004821, PGSC0003DMG400003236, PGSC0003DMG400005896, PGSC0003DMG400020732, PGSC0003DMG401029312, PGSC0003DMG400043453, PGSC0003DMG400018359, PGSC0003DMG400029948, PGSC0003DMG400040107, PGSC0003DMG400039576, PGSC0003DMG400010706, PGSC0003DMG400000429, PGSC0003DMG400036747, PGSC0003DMG400011148, PGSC0003DMG400034915, PGSC0003DMG400046653, PGSC0003DMG400005625, PGSC0003DMG400013824, PGSC0003DMG400024028, PGSC0003DMG400001972, PGSC0003DMG400046424, PGSC0003DMG400030824, PGSC0003DMG400027056, PGSC0003DMG402001968, PGSC0003DMG400021435,
PGSC0003DMG400011619, PGSC0003DMG400022714, PGSC0003DMG400025461, PGSC0003DMG400016797, PGSC0003DMG400021403, PGSC0003DMG400004041, SS16, PGSC0003DMG400003611, PGSC0003DMG400036141, PGSC0003DMG400005212, PGSC0003DMG400001026, PGSC0003DMG400005170, PGSC0003DMG400025967, PGSC0003DMG400021340, PGSC0003DMG400000431, PGSC0003DMG401029558, PGSC0003DMG400011568, PGSC0003DMG400009762, PGSC0003DMG400042168, PGSC0003DMG400027257, PGSC0003DMG400027792, PGSC0003DMG400021442, PGSC0003DMG400042534, PGSC0003DMG400016669, PGSC0003DMG400015509,
PGSC0003DMG400013609, PGSC0003DMG400041371, PGSC0003DMG400013686, PGSC0003DMG400006812, PGSC0003DMG400019323, PGSC0003DMG400022806, PGSC0003DMG400005082, PGSC0003DMG400039077, PGSC0003DMG400040678, PGSC0003DMG400027669, PGSC0003DMG400013078, PGSC0003DMG400024812, PGSC0003DMG402024348, PGSC0003DMG400001532, PGSC0003DMG402026974, PGSC0003DMG400007996, PGSC0003DMG400013478, PGSC0003DMG400045915, PGSC0003DMG400019494, PGSC0003DMG400016816, PGSC0003DMG400003159, PGSC0003DMG400011817, PGSC0003DMG400036782, PGSC0003DMG400026282, PGSC0003DMG400043591,
PGSC0003DMG400000621, PGSC0003DMG400035313, PGSC0003DMG400014419, PGSC0003DMG400017530, PGSC0003DMG402011162, PGSC0003DMG400006447, PGSC0003DMG400020624, PGSC0003DMG400024229, PGSC0003DMG400017393, PGSC0003DMG400045296, PGSC0003DMG403030108, PGSC0003DMG400031856, PGSC0003DMG400000001, PGSC0003DMG402017193, PGSC0003DMG400007305, PGSC0003DMG400030509, PGSC0003DMG400036658, PGSC0003DMG402017729, PGSC0003DMG400023505, PGSC0003DMG400019293, PGSC0003DMG400027379, PGSC0003DMG401004813, PGSC0003DMG400015643, PGSC0003DMG400039174, PGSC0003DMG400016651
